Steroid degradation - Alicyclobacillus dauci
KEGG pathway adau00984
Organism: Alicyclobacillus dauci (Prokaryotes > Bacteria > Bacilli > Alicyclobacillus)
Genes are placed on KEGG's reference pathway by orthology. The organism may not use every step.
Class: Metabolism > Xenobiotics biodegradation and metabolism

[Reactions]
3-[(3aS,4S,5R,7aS)-5-Hydroxy-7a-methyl-1-oxooctahydro-1H-inden-4-yl]-3-oxopropanoyl-CoA => Acetyl-CoA + (3aS,4S,5R,7aS)-5-Hydroxy-7a-methyl-1-oxooctahydro-1H-indene-4-carboxyl-CoA. 3-[(3aS,4S,5R,7aS)-5-Hydroxy-7a-methyl-1-oxooctahydro-1H-inden-4-yl]-3-oxopropanoyl-CoA + CoA <=> (3aS,4S,5R,7aS)-5-Hydroxy-7a-methyl-1-oxooctahydro-1H-indene-4-carboxyl-CoA + Acetyl-CoA (R13479, EC 2.3.1.16). Catalysed by acetyl-CoA acyltransferase: NZD86_04400, NZD86_16080, NZD86_18455.
9-Carboxy-6-methyl-3,7-dioxononanoyl-CoA => Acetyl-CoA + 7-Carboxy-4-methyl-5-oxoheptanoyl-CoA. 9-Carboxy-6-methyl-3,7-dioxononanoyl-CoA + CoA <=> 7-Carboxy-4-methyl-5-oxoheptanoyl-CoA + Acetyl-CoA (R13483, EC 2.3.1.16). Catalysed by acetyl-CoA acyltransferase: NZD86_04400, NZD86_16080, NZD86_18455.
4-Hydroxy-2-oxohexanoic acid => Pyruvate + Propanal. Propanal + Pyruvate <=> 4-Hydroxy-2-oxohexanoic acid (R05298, EC 4.1.3.43). Catalysed by 4-hydroxy-2-oxovalerate/4-hydroxy-2-oxohexanoate aldolase: dmpG (NZD86_00705), dmpG (NZD86_06135).
3,24-Dioxocholest-4-en-26-oyl-CoA => Propanoyl-CoA + 3-Oxochol-4-en-24-oyl-CoA. 3,24-Dioxocholest-4-en-26-oyl-CoA + CoA <=> 3-Oxochol-4-en-24-oyl-CoA + Propanoyl-CoA (R13467, EC 2.3.1.16). Catalysed by acetyl-CoA acyltransferase: NZD86_04400, NZD86_16080, NZD86_18455.
3,22-Dioxochol-4-en-24-oyl-CoA => Acetyl-CoA + 3-Oxopregnene-20-carboxyl-CoA. 3,22-Dioxochol-4-en-24-oyl-CoA + CoA <=> 3-Oxopregnene-20-carboxyl-CoA + Acetyl-CoA (R13471, EC 2.3.1.16). Catalysed by acetyl-CoA acyltransferase: NZD86_04400, NZD86_16080, NZD86_18455.
